One subsystem of EMBL GEMs Micromonospora pattaloongensis DSM 45245, a genome-scale metabolic model of Micromonospora pattaloongensis DSM 45245: 3 reactions.
The model file names no subsystems; reactions are grouped by the subsystem or pathway that their identifiers have in BiGG, VMH, KEGG or MetaCyc, so a group may be only a fragment of its pathway.

- O2 + Butanesulfonate + Flavin mononucleotide reduced → Butanal + FMN + H+ + H2O + Sulfite in the cytosol. FMN dependent monooxygenase  butanesulfonate, no gene assigned.
- O2 + Flavin mononucleotide reduced + Hexanesulfonate → FMN + H+ + H2O + Sulfite + Hexanal in the cytosol. FMN dependent monooxygenase  hexanesulfonate, no gene assigned.
- O2 + Taurine + Flavin mononucleotide reduced → FMN + H+ + H2O + Sulfite + Aminoacetaldehyde in the cytosol. FMN dependent monooxygenase  taurine, no gene assigned.

Subsystem: Phosphate and sulfur